LPS lipid A biosynthesis in Bifidobacterium choloepi

Class: Bacterial outer membrane biogenesis. Proteins placed by automatic annotation (unreviewed entries).

Member: glucosamine-1-phosphate N-acetyltransferase (EC 2.3.1.157); UDP-N-acetylglucosamine diphosphorylase (EC 2.7.7.23). Genes: glmU (F6S87_06570, A0A6I5N3K8)
  alpha-D-glucosamine 1-phosphate + acetyl-CoA = N-acetyl-alpha-D-glucosamine 1-phosphate + CoA + H(+) [RHEA:13725]
  N-acetyl-alpha-D-glucosamine 1-phosphate + UTP + H(+) = UDP-N-acetyl-alpha-D-glucosamine + diphosphate [RHEA:13509]
